One subsystem of 2763666.3 (emmamglass/ProbioticsAndWomensHealth), a genome-scale metabolic model of Zhenhengia yiwuensis: 7 reactions and 16 genes.
The model file names no subsystems; reactions are grouped by the subsystem or pathway that their identifiers have in BiGG, VMH, KEGG or MetaCyc, so a group may be only a fragment of its pathway.
Gene identifiers with a prefix, such as cbn:CbC4_1067, appear to be sequence matches in KEGG and can belong to other species.

reaction | equation | compartment | EC | gene rule | PMID
Glyoxalase Ii | (R)-S-Lactoylglutathione + H2O <-> GSH + H+ + D-Lactate | cytosol | 3.1.2.6 | cbn:CbC4_1067 or asul:DFR86_10350 or ccb:Clocel_2069 or cew:EKH84_15340 or pah:Poras_0832 or lmay:DPV73_06980 | -
(R)-S-Lactoylglutathione methylglyoxal-lyase (isomerizing) | (R)-S-Lactoylglutathione <-> GSH + 2-Oxopropanal | cytosol | 4.4.1.5 | clt:CM240_0419 | -
Oxaloacetate Carboxy-Lyase (Pyruvate-Forming) | Oxaloacetate + H+ -> CO2 + Pyruvate | cytosol | 1.1.1.38, 1.1.1.40, 4.1.1.112 | sks:FCN78_02895 or ruk:A4V00_06770 or kak:Kalk_04240 or cle:Clole_2266 | -
Ppdk | ATP + Phosphate + Pyruvate -> PPi + AMP + Phosphoenolpyruvate + 2 H+ | cytosol | 2.7.9.1 | cle:Clole_2358 | -
NTP:pyruvate O2-phosphotransferase | NTP + Pyruvate <-> NDP + Phosphoenolpyruvate + H+ | cytosol | 2.7.1.40 | cew:EKH84_07805 or cew:EKH84_15835 | -
'malic' enzyme | L-Malate + NAD <-> NADH + CO2 + Pyruvate | cytosol | 1.1.1.38, 1.1.1.39 | cle:Clole_1048 | -
Pyruvate Formate Lyase | CoA + Pyruvate <-> Acetyl-CoA + Formate | cytosol | 2.3.1.54 | cle:Clole_1081 | -

Genes: cle:Clole_2358, cbn:CbC4_1067, asul:DFR86_10350, ccb:Clocel_2069, cew:EKH84_15340, pah:Poras_0832, lmay:DPV73_06980, sks:FCN78_02895, ruk:A4V00_06770, kak:Kalk_04240, cle:Clole_2266, cew:EKH84_07805, cew:EKH84_15835, cle:Clole_1048, clt:CM240_0419, cle:Clole_1081

Subsystem: Pyruvate metabolism